CDP-diacylglycerol biosynthesis in Mycobacterium florentinum

Class: Phospholipid metabolism. Proteins placed by automatic annotation (unreviewed entries).

Sub-pathway: CDP-diacylglycerol from sn-glycerol 3-phosphate
Step 3 of 3: phosphatidate cytidylyltransferase (EC 2.7.7.41). Genes: AWC05_06480 (A0A1X1TVX6)
  a 1,2-diacyl-sn-glycero-3-phosphate + CTP + H(+) = a CDP-1,2-diacyl-sn-glycerol + diphosphate [RHEA:16229]
